Organism: Isoptericola jiangsuensis. Proteins placed by automatic annotation (unreviewed entries).

Member: phosphatidylglycerol--prolipoprotein diacylglyceryl transferase (EC 2.5.1.145). Genes: lgt (ATJ88_1778, A0A2A9EWZ2)
  L-cysteinyl-[prolipoprotein] + a 1,2-diacyl-sn-glycero-3-phospho-(1'-sn-glycerol) = an S-1,2-diacyl-sn-glyceryl-L-cysteinyl-[prolipoprotein] + sn-glycerol 1-phosphate + H(+) [RHEA:56712]

Pathway: lipoprotein biosynthesis (diacylglyceryl transfer) (protein modification) in Isoptericola jiangsuensis.
